Organism: Tritonibacter litoralis. Proteins placed by automatic annotation (unreviewed entries).

Sub-pathway: L-lysine from L-alpha-aminoadipate (fungal route)
Step 3 of 3: saccharopine dehydrogenase (NAD(+), L-lysine-forming) (EC 1.5.1.7). Genes: GFB49_06390 (A0A843YFL5)
  L-saccharopine + NAD(+) + H2O = L-lysine + 2-oxoglutarate + NADH + H(+) [RHEA:12440]

Pathway: L-lysine biosynthesis via AAA pathway (amino-acid biosynthesis) in Tritonibacter litoralis.
